β-carotene biosynthesis

Organism: Setaria italica
Source: SetariaCyc table of 20230103 (computationally predicted pathway/genome database)

Identifier: PWY-5943
Pathway class: C40 Carotenoid Biosynthesis
Part of: superpathway of carotenoid biosynthesis in plants
Evidence in the reference record: computational, experimental
References: PMID 9391170

Summary (from the reference record of this pathway):
General information: Carotenoids with cyclic ends are integral constituents of plants, algae and cyanobacteria photosynthetic reaction centers. Animals, including humans, cannot synthesize carotenoids, although they are an essential source of retinoids and vitamin A. These isoprenoids pigments are lipid-soluble and are involved in a variety of functions including: protection against photooxidative stress through energy-dissipation of excess light absorbed by the antenna pigments; light-harvest for photosynthesis; the prominent lutein, as well as zeaxanthin, are involved in the reduction of cataract and macular degeneration; others are exploited as coloring agents in flowers and fruits to attract pollinators (and in industry as food colorant) and agents of seed dispersal; finally they are precursors for the plant growth hormone abscisic acid and vitamin A (for a succinct review of the applications of carotenoids, see [PMID 15012246]). Carotenoids are C40 isoprenoids which consist of eight isoprene units and can be divided in two major groups: carotene and xanthophylls. Carotenes are linear or cyclized hydrocarbons such as lycopene, α-carotene and β-carotene. Xanthophylls are oxygenated derivatives (epoxy, keto or hydroxyl groups) of carotenes; for example: lutein, zeaxanthin. The carotenoid composition varies from species to species; the concentration and composition of xanthophylls are affected by light intensity and the accumulation of specific carotenoids in fruit and flower chromoplasts is a highly, developmentally regulated process [PMID 12232210, 8485401]. Important carotenoids variations are observed during fruit ripening (for review, see [PMID 10205893]). Higher plant chloroplasts typically accumulate lutein, β-carotene, violaxanthin and neoxanthin in the thylakoid membrane-bound photosystems [PMID 1885603]. β-Carotene is generally found in the reaction center where it plays a critical photoprotective role by quenching triplet chlorophyll and singlet oxygen, and can undergo rapid degradation during photooxidation. Adjacent to the reaction centers, in the core complex proteins, β-carotene and lutein can be found [PMID 1885603, 8444169]. Finally, the surrounding antenna complexes contain xanthophylls (lutein, violaxanthin and neoxanthin) [PMID 1885603, 8444169]. In the chromoplasts of ripening fruits and flower petals, and in the chloroplasts of senescing leaves, the carotenoids are found in membranes or in oil bodies or other structures within the stroma. This pathway: An important branch-point in the biosynthesis of carotenoids lies in the cyclization of the linear, pink all-trans-lycopene into carotenes with all-β-, all-ε- or mixed β and ε rings. The cyclization reactions are catalyzed by lycopene β- or ε-cyclases. These cyclases all share a conserved amino acid sequence signature and bind dinucleotides such as FAD and NADP [PMID 8837512], but otherwise share little resemblance. A single cyclization performed by a lycopene β-cyclase adds a β ring at one end, resulting in γ-carotene. A second cyclization at the other end produces all-trans-β-carotene.

Reaction steps:
1. all-trans-lycopene => γ-carotene (EC 5.5.1.19; RXN1F-150)
   enzyme: lycopen β-monocyclase, encoded by Seita.1G055200
2. γ-carotene => β-carotene (EC 5.5.1.19; RXN1F-151)
   no enzyme is linked to this step in the database

Genes (1): Seita.1G055200
